# LOC103856031 targets

Organism: Brassica rapa
Source: PlantRegMap

Genes with the motif in their promoter (1144):
LOC103854216, LOC103871850, LOC103839056, LOC103871781, LOC103847520, LOC103843807, LOC103832139, LOC103855159, LOC103832468, LOC103854970, LOC103845678, LOC103864242, LOC103849532, LOC103849907, LOC103841023, LOC103837393, LOC103870189, LOC103829728, LOC103849862, LOC103845745, LOC103837585, LOC103838220, LOC103847341, LOC103847993, TRNAT-UGU,
LOC103852906, LOC103867226, LOC103861349, LOC103847762, LOC103848648, LOC103837296, LOC103861597, LOC103853179, LOC103855268, LOC103846447, LOC103848902, LOC103850708, LOC103871486, LOC103834850, LOC103831865, LOC103864121, LOC103830672, LOC103861001, LOC103864723, LOC103831404, LOC103853883, LOC103858510, LOC103847216, LOC103827523, LOC103873948,
LOC103832762, LOC103873770, LOC103831019, LOC103845669, LOC103847189, LOC103832671, LOC103867233, LOC103855046, LOC103849910, LOC103869880, LOC103842343, LOC103851815, LOC103845584, LOC103875330, LOC103866913, LOC103828195, LOC103869340, LOC103863593, LOC103830124, LOC103855259, LOC103849415, LOC103873735, TRNAN-GUU, LOC103832827, LOC103835105,
LOC103837186, LOC103838397, LOC103834655, LOC103836925, LOC103851707, LOC103866719, LOC103859564, LOC103855509, LOC103838600, LOC103845028, LOC103864289, LOC103850352, LOC103844535, LOC103853511, LOC103844589, LOC103872767, LOC103860087, LOC103834465, LOC103848181, LOC103870168, LOC103870570, LOC103834200, LOC103857978, LOC103832923, LOC103862690,
LOC103837529, LOC103837834, LOC103855704, LOC103873745, LOC103858465, LOC103860955, LOC103843344, LOC103858881, LOC103866440, LOC103837500, LOC103849732, LOC103836089, LOC103859900, LOC103845893, LOC103871123, LOC103837361, LOC103859297, LOC103855625, LOC103830323, LOC103843305, LOC103864818, LOC103866282, LOC103836568, LOC103865816, LOC103840211,
LOC103868346, LOC103871980, LOC103846530, LOC103874326, TRNAP-UGG, LOC103844949, LOC103873082, LOC103848087, LOC103871300, LOC103832920, LOC103851750, LOC103867912, LOC103831828, LOC103871273, LOC103844545, LOC103852255, LOC103874383, LOC103871751, LOC103851233, LOC103837342, LOC103843327, LOC103830113, LOC103844501, LOC103865031, LOC103846871,
LOC103837804, LOC103872637, LOC103847759, LOC103837741, LOC103844748, LOC103829658, LOC103866182, LOC103866494, LOC103859994, LOC103868819, LOC103847326, LOC103872544, LOC103830823, TRNAR-CCU, LOC103838488, LOC103832568, LOC103845885, LOC103850264, LOC103844746, LOC103849845, LOC103871312, LOC103859103, LOC103870175, LOC103857719, LOC103864665,
LOC103861513, LOC103874446, LOC103872983, LOC103870801, LOC103845608, LOC103862737, LOC103843389, LOC103866722, LOC103852064, LOC103862838, LOC103847206, LOC103834057, LOC103863281, LOC103853211, LOC103844209, LOC103828184, LOC103854005, LOC103832369, LOC103857183, LOC103831893, LOC103851438, LOC103828677, LOC103851702, LOC103853914, LOC103848835,
LOC103836023, LOC103831705, LOC103849403, LOC103856515, LOC103846039, LOC103837470, LOC103852898, LOC103852493, LOC103836028, LOC103870895, LOC103828199, LOC103865886, LOC103847527, LOC103838049, LOC103837446, LOC103848419, LOC103839305, LOC103855490, LOC103872295, LOC103859238, LOC103860143, LOC103866271, LOC103830881, LOC103867416, LOC103848225,
LOC103854708, LOC103860134, LOC103850765, LOC103848288, LOC103869232, LOC103845630, LOC103851617, LOC103861354, LOC103865463, LOC103860833, LOC103840251, LOC103848944, LOC103827748, LOC103849797, LOC103860598, LOC103837421, LOC103870501, LOC103829175, LOC103854686, LOC103869130, LOC103837053, LOC103836232, LOC103828271, LOC103842756, LOC103837929,
LOC103852387, LOC103874314, LOC103831306, LOC103834431, LOC103867603, LOC103873731, LOC103865054, LOC103838772, LOC103850428, LOC103845587, LOC103860685, LOC103834199, LOC103858840, LOC103849042, LOC103872789, LOC103865738, LOC103837126, LOC103836652, LOC103866762, LOC103844244, LOC103846950, LOC103842561, LOC103838309, LOC103831800, LOC103874313,
LOC103854906, LOC103852653, LOC103870974, LOC103840857, LOC103843087, LOC103836516, LOC103853399, LOC103841753, LOC103868265, LOC103837068, LOC103846890, LOC103843264, LOC103830501, LOC103845107, LOC103828447, LOC103854101, LOC103862636, LOC103842119, LOC103872287, LOC103831369, LOC103859928, LOC103844470, LOC103832445, LOC103829429, LOC103874362,
LOC103867348, LOC103869330, LOC103850551, LOC103853178, LOC103851624, LOC103853027, LOC103873774, LOC103857339, LOC103846995, LOC103842299, LOC103838809, LOC103864476, LOC103871676, LOC103871722, LOC103839077, LOC103861079, LOC103861000, LOC103874666, LOC103870688, LOC103860997, LOC103837562, LOC103828754, LOC103842097, LOC103854006, LOC103872707,
LOC103856820, LOC103838567, LOC103829554, LOC103851065, LOC103865236, LOC103854174, LOC103827976, LOC103829731, LOC103856013, LOC103850964, LOC103841475, LOC103859397, LOC103855377, LOC103839750, LOC103847475, LOC103835595, LOC103853064, LOC103849718, LOC103840935, LOC103852250, LOC103854780, LOC103860624, LOC103873710, LOC103852441, LOC103842924,
LOC103839001, LOC103860692, LOC103827902, LOC103872523, LOC103874978, LOC103866041, LOC103857980, LOC103835095, LOC103870620, LOC103838414, LOC103847763, LOC103862403, LOC103874635, LOC103858999, LOC103851688, LOC103828176, LOC103850655, LOC103838221, LOC103841248, LOC103865143, LOC103827871, LOC103831536, LOC103833734, LOC103844606, LOC103845084,
LOC103846501, LOC103851528, LOC103849176, LOC103860006, LOC103871682, LOC103851655, LOC103837933, LOC103836805, LOC103840637, LOC103839527, LOC103859211, LOC103855163, LOC103835264, LOC103873351, LOC103870152, LOC103870506, LOC103859356, LOC103852071, LOC103857974, LOC103848411, LOC103843109, LOC103840135, LOC103872866, LOC103852105, LOC103867219,
LOC103848946, LOC103842592, LOC103828507, LOC103827739, LOC103842371, LOC103851415, LOC103846371, LOC103837088, LOC103871228, LOC103832360, LOC103855966, LOC103868076, LOC103831323, LOC103869532, LOC103867469, LOC103854111, LOC103851684, LOC103867412, LOC103873476, LOC103843396, LOC103828413, LOC103861552, LOC103838559, LOC103838176, LOC103851778,
LOC103873008, LOC103864488, LOC103864585, LOC103832971, LOC103871407, LOC103852506, LOC103862417, LOC103859098, LOC103843080, LOC103851070, LOC103831859, LOC103863985, LOC103850952, LOC103831353, LOC103863377, LOC103859888, LOC103854964, LOC103860999, LOC103869882, LOC103841622, LOC103875078, LOC103849682, LOC103832433, LOC103872108, LOC103831124,
LOC103835456, LOC103838055, LOC103865880, LOC103871348, LOC103841211, LOC103861518, LOC103854294, LOC103872772, LOC103874751, LOC103873871, LOC103850904, LOC103867051, LOC103871483, LOC103843557, LOC103868618, LOC103860366, LOC103831646, LOC103843178, LOC103834859, LOC103843978, LOC103861386, LOC103829289, LOC103839902, LOC103850014, LOC103829165,
LOC103836879, LOC103850594, LOC103853233, LOC103869049, LOC103841051, LOC103838526, LOC103863963, LOC103838683, LOC103850514, LOC103870410, LOC103863868, LOC103851669, LOC103838945, LOC103833580, LOC103873503, LOC103853435, LOC103864734, LOC103850996, LOC103828425, LOC103852372, LOC103836762, LOC103874547, LOC103830805, LOC103866493, LOC103833998,
LOC103871385, LOC103837394, LOC103832834, LOC103859040, LOC103839593, LOC103874577, LOC103861847, LOC103843459, LOC103828432, LOC103828535, LOC103853960, LOC103873719, LOC103857699, LOC103844525, LOC103855272, LOC103859797, LOC103859348, LOC103848206, LOC103872703, LOC103843951, LOC103836875, LOC103870741, LOC103834561, LOC103851290, LOC103827571,
LOC103855129, LOC103861983, LOC103853409, LOC103844839, LOC103844448, LOC103848085, LOC103827811, LOC103845600, LOC103858232, LOC103837418, LOC103844078, LOC103870507, LOC103850609, LOC103840046, LOC103873792, LOC103865679, LOC103843256, LOC103862144, LOC103851381, LOC103840825, LOC103873416, LOC103870446, LOC103859933, LOC103834335, LOC103835962,
LOC103862881, LOC103853791, LOC103867583, LOC103873628, LOC103843128, LOC103852505, LOC103843724, LOC103839964, LOC103834608, LOC103846437, LOC103840887, LOC103874059, LOC103832434, LOC103839361, LOC103832538, LOC103854114, LOC103834847, LOC103834460, LOC103868789, LOC103838015, LOC103832748, LOC103850042, LOC103843018, LOC103842847, LOC103868311,
LOC103828567, LOC103870458, LOC103853291, LOC103870813, LOC103846124, LOC103868718, LOC103861295, LOC103857255, LOC103866794, LOC103831501, LOC103864478, LOC103842661, LOC103874790, LOC103869065, LOC103872428, LOC103870040, LOC103849381, LOC103844265, LOC103830994, LOC103866477, LOC103864461, LOC103867955, LOC103827855, LOC103837305, LOC103849643,
LOC103863367, LOC103851922, LOC103855217, LOC103851611, LOC103852398, LOC103870178, LOC103861036, LOC103840776, LOC103832225, LOC103866309, LOC103852736, LOC103848630, LOC103828397, LOC103854198, LOC103850109, LOC103837756, LOC103848878, LOC103858777, LOC103830114, LOC103861563, LOC103844015, LOC103869797, LOC103866047, LOC103837042, LOC103835536,
LOC103838438, LOC103835080, LOC103840710, LOC103849810, LOC103850861, LOC103872854, LOC103846605, LOC103860765, LOC103842537, LOC103871479, LOC103837359, LOC103867049, LOC103845574, LOC103827614, LOC103829231, LOC103846822, LOC103828278, LOC103861918, LOC103860795, LOC103853402, LOC103846669, LOC103872109, LOC103869979, LOC103837115, LOC103833733,
LOC103873204, LOC103858092, LOC103827708, LOC103855363, LOC103857012, LOC103857748, LOC103837930, LOC103842857, LOC103854103, LOC103870139, LOC103858507, LOC103860605, LOC103855980, LOC103867601, LOC103838839, LOC103844119, LOC103854884, LOC103832921, LOC103867347, LOC103836324, LOC103829635, LOC103830723, LOC103848588, LOC103867741, LOC103857325,
LOC103870578, LOC103846911, LOC103875196, LOC103849343, LOC103868801, LOC103851021, LOC103853098, LOC103871836, LOC103837171, LOC103867448, LOC103869649, LOC103852165, LOC103833822, LOC103864337, LOC103838694, LOC103874929, LOC103845772, LOC103838711, LOC103871117, LOC103847586, LOC103849915, LOC103855529, LOC103830831, LOC103835720, LOC103855878,
LOC103836025, LOC103837056, LOC103870295, LOC103871686, LOC103835982, LOC103870898, LOC103858128, LOC103859733, LOC103839825, LOC103839213, LOC103830012, LOC103840869, LOC103862666, LOC103833966, LOC103835265, LOC103835961, LOC103829509, LOC103857155, LOC103841434, LOC103871032, LOC103838241, LOC103839679, LOC103871060, LOC103833659, MIR5715,
LOC103830739, LOC103864922, LOC103875279, LOC103858784, LOC103857060, LOC103834714, LOC103852955, LOC103831959, LOC103866634, LOC103841260, LOC103866256, LOC103862299, LOC103869315, LOC103858982, LOC103862253, LOC103845186, LOC103830483, LOC103870181, LOC103838432, LOC103845544, LOC103831896, TRNAE-CUC, LOC103842157, LOC103856000, LOC103832267,
LOC103845451, LOC103871728, LOC103863955, LOC103851895, LOC103844903, LOC103860535, LOC103835952, LOC103870775, LOC103841891, LOC103840389, LOC103871818, LOC103848815, LOC103846774, LOC103848936, LOC103867989, LOC103846123, LOC103843976, LOC103832137, LOC103845838, LOC103832183, LOC103865620, LOC103838505, LOC103829182, LOC103848289, LOC103855868,
LOC103832303, LOC103836051, LOC103829880, LOC103864773, LOC103842619, LOC103848961, LOC103842365, LOC103874956, LOC103837289, LOC103840207, LOC103852865, LOC103837902, LOC103830352, LOC103835742, LOC103872300, LOC103848259, LOC103841558, LOC103850827, LOC103869299, LOC103865116, TRNAR-ACG, LOC103837313, TRNAV-AAC, LOC103831777, LOC103831021,
LOC103861276, LOC103844805, LOC103843996, LOC103873470, LOC103854008, LOC103860669, LOC103831235, LOC103832103, LOC103859034, LOC103843558, LOC103843570, LOC103858863, LOC103830317, LOC103859700, LOC103839113, LOC103838525, LOC103861786, LOC103873527, LOC103872566, LOC103857442, LOC103859236, LOC103844497, LOC103857830, LOC103838621, LOC103866823,
LOC103862195, LOC103864281, LOC103862239, LOC103859999, LOC103861616, LOC103868441, TRNAA-AGC, LOC103838710, LOC103857238, LOC103842060, LOC103868150, LOC103853094, LOC103870387, LOC103865477, LOC103860706, LOC103851566, LOC103838150, LOC103847797, LOC103829946, LOC103872154, LOC103837985, LOC103874603, LOC103874718, LOC103830274, LOC103862126,
LOC103858884, LOC103831421, TRNAH-GUG, LOC103837085, LOC103874724, LOC103845589, LOC103834274, LOC103829000, LOC103851886, LOC103851098, LOC103855114, LOC103837867, LOC103843495, LOC103831572, LOC103855501, LOC103842302, LOC103846884, TRNAA-UGC, LOC103829437, LOC103872460, LOC103861296, LOC103846105, LOC103838979, LOC103841482, LOC103866324,
LOC103862506, LOC103870925, LOC103853154, LOC103854299, LOC103839324, LOC103864446, LOC103867951, LOC103842609, LOC103842121, LOC103860677, LOC103858967, LOC103852942, LOC103868222, LOC103864584, LOC103865058, LOC103848599, LOC103841201, LOC103833587, LOC103844240, LOC103853065, LOC103838364, LOC103830391, LOC103868548, LOC103839848, LOC103849223,
LOC103865891, LOC103833646, LOC103852825, LOC103871324, LOC103874074, LOC103861969, LOC103848058, LOC103871278, LOC103861721, LOC103856395, LOC103846194, LOC103863213, LOC103866571, LOC103856729, LOC103869112, LOC103835198, LOC103851762, LOC103834479, LOC103866143, LOC103856490, LOC103843545, LOC103866805, LOC103864593, LOC103863821, LOC103843988,
LOC103870904, LOC103862855, LOC103863908, LOC103851773, LOC103851940, LOC103869924, LOC103874862, LOC103846720, LOC103832320, LOC103839006, LOC103855589, LOC103827650, LOC103861720, LOC103857968, LOC103868278, LOC103845690, LOC103847670, LOC103832344, LOC103857546, LOC103834000, LOC103854259, LOC103851481, LOC103869222, LOC103862918, LOC103850523,
LOC103849522, LOC103869278, LOC103848416, LOC103863196, LOC103850999, LOC103859245, LOC103833994, LOC103852726, LOC103830639, LOC103871240, LOC103848133, LOC103847585, LOC103871156, LOC103864031, LOC103873333, LOC103855328, LOC103849526, LOC103833174, LOC103852701, LOC103844014, LOC103839956, LOC103830832, LOC103846540, LOC103840606, LOC103852249,
LOC103853449, LOC103843586, LOC103854297, LOC103839558, LOC103869089, LOC103846874, LOC103827579, LOC103831356, LOC103867602, LOC103851022, LOC103849903, LOC103870214, LOC103846060, LOC103847112, LOC103855044, LOC103843573, LOC103849528, LOC103839699, LOC103848449, LOC103843824, LOC103856974, LOC103869623, LOC103840572, LOC103836158, LOC103856386,
LOC103864115, LOC103863886, LOC103866499, LOC103868596, LOC103865036, LOC103863829, LOC103829572, LOC103838117, LOC103855614, LOC103862622, LOC103830926, LOC103850931, LOC103849901, LOC103856370, LOC103856488, LOC103865853, LOC103829850, LOC103842192, LOC103828068, LOC103851055, LOC103856530, LOC103835843, LOC103869793, LOC103868684, LOC103859563,
LOC103834734, LOC103840868, LOC103861799, LOC103869960, LOC103874292, LOC103863949, LOC103851298, LOC103870975, LOC103831511, LOC103836896, LOC103866551, LOC103840670, LOC103864518, LOC103868732, LOC103870290, LOC103841975, LOC103853629, LOC103869642, LOC103862332, LOC103871825, LOC103848247, LOC103846036, LOC103835958, LOC103858079, LOC103860689,
LOC103843822, LOC103835234, LOC103875129, LOC103851945, LOC103872704, LOC103842904, LOC103874739, LOC103854095, LOC103856003, LOC103850032, LOC103860154, LOC103857910, LOC103834886, TRNAS-AGA, LOC103829947, LOC103874143, LOC103872371, LOC103834355, LOC103850918, LOC103832943, LOC103840131, LOC103853390, LOC103863166, LOC103830806, LOC103874256,
LOC103839633, LOC103848540, LOC103847343, LOC103854507, LOC103839918, LOC103857352, LOC103839501, LOC103862765, LOC103864731, LOC103853333, LOC103844755, LOC103873352, LOC103865481, LOC103837064, LOC103851146, LOC103871631, LOC103832129, LOC103869687, LOC103831934, LOC103836309, LOC103840721, LOC103873781, LOC103863880, LOC103868730, LOC103859453,
LOC103850818, LOC103875184, LOC103857147, LOC103835232, LOC103875350, LOC103836867, LOC103853939, LOC103827843, LOC103855383, LOC103869035, LOC103853648, LOC103871177, TRNAY-GUA, LOC103867725, LOC103861132, LOC103840774, LOC103835556, LOC103869488, LOC103839403, LOC103845195, LOC103835983, LOC103835137, LOC103874494, LOC103850166, LOC103841349,
LOC103873092, LOC103866661, LOC103842435, LOC103874479, LOC103863242, LOC103827831, LOC103837724, LOC103842454, LOC103845052, LOC103868428, LOC103867470, LOC103837335, LOC103864674, LOC103859648, LOC103847230, LOC103836803, LOC103874092, LOC103861584, LOC103872276
